Phosphonate and phosphinate metabolism in Listeria innocua serovar 6a (strain CLIP 11262)
Subsystem of Path2Models BMID000000141186, a genome-scale metabolic model of Listeria innocua serovar 6a (strain CLIP 11262). It holds 2 reactions and 2 genes.
The model assigns no subsystems; reactions are grouped by the KEGG pathway of their KEGG reaction, so a group may be only a fragment of its pathway. Arrows are two-way because the pipeline did not curate directions.

1. Phosphonoacetate phosphonohydrolase, EC 3.11.1.2
   H2O + hydrogen phosphonatoacetate(2-) <-> H(+) + acetate + phosphate  (intracellular)
   Genes: LIN_RS02040 [lin0389]

2. acetyl-CoA:demethylphosphinothricin N-acetyltransferase, EC 2.3.1.-
   H(+) + CoA + N-acetyl demethylphosphinothricin <-> acetyl-CoA(4-) + demethyl-phosphinothricin  (intracellular)
   Genes: LIN_RS07330 [lin1437]